RNA biosynthesis > transcriptional regulation > bZIP  transcription factor superfamily > transcription factor (HY5)
Coffea canephora, MapMan bin assignment (PLAZA 5.0)

Identifier: 15.5.4.3
Parent bin: RNA biosynthesis > transcriptional regulation > bZIP  transcription factor superfamily

Genes assigned to this bin (1):
- Cc08_g00930
